Putative Transporters in Actinoalloteichus hoggarensis DSM 45943
Subsystem of EMBL GEMs Actinoalloteichus hoggarensis DSM 45943, a genome-scale metabolic model of Actinoalloteichus hoggarensis DSM 45943. It holds 3 reactions and 1 gene.
The model file names no subsystems; reactions are grouped by the subsystem or pathway that their identifiers have in BiGG, VMH, KEGG or MetaCyc, so a group may be only a fragment of its pathway.

1. D-glucarate transport via proton symport, reversible (GLCRt2r)
   D-Glucarate [extracellular space] + H+ [extracellular space] ⇌ D-Glucarate [cytosol] + H+ [cytosol]

2. 3-hydroxycinnamic acid transport via proton symport, reversible (HCINNMt2r)
   3-hydroxycinnamic acid [extracellular space] + H+ [extracellular space] ⇌ 3-hydroxycinnamic acid [cytosol] + H+ [cytosol]
   Genes: WP_093940178.1

3. 3-(3-hydroxyphenyl)propionate transport via proton symport, reversible (HPPPNt2r)
   3-(3-hydroxy-phenyl)propionate [extracellular space] + H+ [extracellular space] ⇌ 3-(3-hydroxy-phenyl)propionate [cytosol] + H+ [cytosol]
   Genes: WP_093940178.1